Glycine, serine and threonine metabolism - Agrobacterium vitis VAT03-9
KEGG pathway avv00260
Organism: Agrobacterium vitis VAT03-9 (Prokaryotes > Bacteria > Alphaproteobacteria > Agrobacterium)
Derived from the reference map by orthology, which does not show that the pathway is active here.
Class: Metabolism > Amino acid metabolism

Serine is derived from 3-phospho-D-glycerate, an intermediate of glycolysis, and glycine is derived from serine. Threonine is an essential amino acid, which animals cannot synthesize. In bacteria and plants, threonine is derived from aspartate.

Threonine biosynthesis, aspartate => homoserine => threonine (module M00018, complete in this genome)
1. L-Aspartate => 4-Phospho-L-aspartate. ATP + L-Aspartate <=> ADP + 4-Phospho-L-aspartate (R00480, EC 2.7.2.4). Catalysed by aspartate kinase: lysC (RvVAT039_13130).
2. 4-Phospho-L-aspartate => L-Aspartate 4-semialdehyde. L-Aspartate 4-semialdehyde + Orthophosphate + NADP+ <=> 4-Phospho-L-aspartate + NADPH + H+ (R02291, EC 1.2.1.11). Catalysed by aspartate-semialdehyde dehydrogenase: asd (RvVAT039_16370).
3. L-Aspartate 4-semialdehyde <=> L-Homoserine. L-Homoserine + NAD+ <=> L-Aspartate 4-semialdehyde + NADH + H+ (R01773, EC 1.1.1.3). Catalysed by homoserine dehydrogenase: thrA (RvVAT039_33140). Alternatively: L-Homoserine + NADP+ <=> L-Aspartate 4-semialdehyde + NADPH + H+ (R01775, EC 1.1.1.3). Catalysed by homoserine dehydrogenase: thrA.
4. L-Homoserine => O-Phospho-L-homoserine. ATP + L-Homoserine <=> ADP + O-Phospho-L-homoserine (R01771, EC 2.7.1.39). Catalysed by phosphoserine / homoserine phosphotransferase: thrH (RvVAT039_24440); homoserine kinase type II: thrB (RvVAT039_24020).
5. O-Phospho-L-homoserine => L-Threonine. O-Phospho-L-homoserine + H2O <=> L-Threonine + Orthophosphate (R01466, EC 4.2.3.1). Catalysed by threonine synthase: thrC (RvVAT039_24160).

Betaine degradation, bacteria, betaine => pyruvate (module M00975, complete in this genome)
1. Betaine => N,N-Dimethylglycine. Betaine + NADH + H+ + Oxygen <=> N,N-Dimethylglycine + NAD+ + Formaldehyde + H2O (R13016, EC 1.14.13.251). Catalysed by glycine betaine monooxygenase A: RvVAT039_23470; glycine betaine monooxygenase B: RvVAT039_23480.
2. N,N-Dimethylglycine => Sarcosine. N,N-Dimethylglycine + Tetrahydrofolate + Electron-transferring flavoprotein <=> Sarcosine + 5,10-Methylenetetrahydrofolate + Reduced electron-transferring flavoprotein (R01565, EC 1.5.8.4). Catalysed by dimethylglycine dehydrogenase: RvVAT039_01930.
3. Sarcosine => Glycine. Sarcosine + H2O + Oxygen <=> Glycine + Formaldehyde + Hydrogen peroxide (R00610, EC 1.5.3.1). Catalysed by sarcosine oxidase, subunit alpha: soxA2 (RvVAT039_10710); sarcosine oxidase, subunit beta: soxB (RvVAT039_10690); sarcosine oxidase, subunit delta: soxD1 (RvVAT039_10700); sarcosine oxidase, subunit gamma: soxG2 (RvVAT039_10720). Alternatively: Sarcosine + Tetrahydrofolate + Oxygen <=> Glycine + 5,10-Methylenetetrahydrofolate + Hydrogen peroxide (R12967, EC 1.5.3.24). Catalysed by sarcosine oxidase, subunit alpha: soxA2; sarcosine oxidase, subunit beta: soxB; sarcosine oxidase, subunit delta: soxD1; sarcosine oxidase, subunit gamma: soxG2.
4. Glycine <=> L-Serine. 5,10-Methylenetetrahydrofolate + Glycine + H2O <=> Tetrahydrofolate + L-Serine (R00945, EC 2.1.2.1). Catalysed by glycine hydroxymethyltransferase: RvVAT039_07140, glyA1 (RvVAT039_28210).
5. L-Serine => Pyruvate. L-Serine <=> Pyruvate + Ammonia (R00220, EC 4.3.1.17, 4.3.1.19). Catalysed by L-serine dehydratase: RvVAT039_00990; threonine dehydratase: ilvA (RvVAT039_00010), ilvA (RvVAT039_pl06510).

Serine biosynthesis, glycerate-3P => serine (module M00020, complete in this genome)
1. 3-Phospho-D-glycerate <=> 3-Phosphonooxypyruvate. 3-Phospho-D-glycerate + NAD+ <=> 3-Phosphonooxypyruvate + NADH + H+ (R01513, EC 1.1.1.95). Catalysed by D-3-phosphoglycerate dehydrogenase / 2-oxoglutarate reductase: serA (RvVAT039_09410).
2. 3-Phosphonooxypyruvate <=> O-Phospho-L-serine. O-Phospho-L-serine + 2-Oxoglutarate <=> 3-Phosphonooxypyruvate + L-Glutamate (R04173, EC 2.6.1.52). Catalysed by phosphoserine aminotransferase: serC (RvVAT039_09420).
3. O-Phospho-L-serine => L-Serine. O-Phospho-L-serine + H2O <=> L-Serine + Orthophosphate (R00582, EC 3.1.3.3). Catalysed by phosphoserine phosphatase: serB (RvVAT039_02890); phosphoserine / homoserine phosphotransferase: thrH.

Betaine biosynthesis, choline => betaine (module M00555, complete in this genome)
1. Choline => Betaine aldehyde. Choline + Acceptor <=> Betaine aldehyde + Reduced acceptor (R01025, EC 1.1.99.1). Catalysed by choline dehydrogenase: betA (RvVAT039_24670).
2. Betaine aldehyde => Betaine. Betaine aldehyde + NAD+ + H2O <=> Betaine + NADH + 2 H+ (R02565, EC 1.2.1.8). Catalysed by betaine-aldehyde dehydrogenase: betB (RvVAT039_24680). Alternatively: Betaine aldehyde + NADP+ + H2O <=> Betaine + NADPH + 2 H+ (R02566, EC 1.2.1.8). Catalysed by betaine-aldehyde dehydrogenase: betB.

Glycine cleavage system (module M00621, complete in this genome)
1. Glycine + Lipoylprotein <=> [Protein]-S8-aminomethyldihydrolipoyllysine + CO2 (R03425, EC 1.4.4.2). Catalysed by glycine cleavage system P protein (glycine dehydrogenase): gcvP (RvVAT039_32920).
2. [Protein]-S8-aminomethyldihydrolipoyllysine + Tetrahydrofolate <=> Dihydrolipoylprotein + 5,10-Methylenetetrahydrofolate + Ammonia (R04125, EC 2.1.2.10). Catalysed by glycine cleavage system T protein (aminomethyltransferase): gcvT_2 (RvVAT039_32940).
3. Dihydrolipoylprotein => Lipoylprotein. Dihydrolipoylprotein + NAD+ <=> Lipoylprotein + NADH + H+ (R03815, EC 1.8.1.4). Catalysed by dihydrolipoyl dehydrogenase: lpdA2 (RvVAT039_14440), lpdA1 (RvVAT039_31850).
4. From the substrate of step 2: Glycine + Tetrahydrofolate => Ammonia + 5,10-Methylenetetrahydrofolate. Glycine + Tetrahydrofolate + NAD+ <=> 5,10-Methylenetetrahydrofolate + Ammonia + CO2 + NADH + H+ (R01221, EC 1.4.1.27). Catalysed by glycine cleavage system P protein (glycine dehydrogenase): gcvP; dihydrolipoyl dehydrogenase: lpdA2, lpdA1; glycine cleavage system T protein (aminomethyltransferase): gcvT_2; glycine cleavage system H protein: gcvH (RvVAT039_32930).

Further reactions
- L-Aspartate 4-semialdehyde => L-2,4-Diaminobutanoate. L-Glutamate + L-Aspartate 4-semialdehyde <=> 2-Oxoglutarate + L-2,4-Diaminobutanoate (R06977, EC 2.6.1.76). Catalysed by diaminobutyrate-2-oxoglutarate transaminase: ectB (RvVAT039_pl03140); L-2,4-diaminobutyrate transaminase: RvVAT039_pl01130.
- L-Threonine <=> Glycine. L-Threonine <=> Glycine + Acetaldehyde (R00751, EC 4.1.2.48). Catalysed by threonine aldolase: ald (RvVAT039_10390).
- Aminoacetone => Methylglyoxal. Aminoacetone + H2O + Oxygen <=> Methylglyoxal + Ammonia + Hydrogen peroxide (R02529, EC 1.4.3.4). Catalysed by monoamine oxidase: RvVAT039_03340.
- Glycine => 5-Aminolevulinate. Succinyl-CoA + Glycine <=> 5-Aminolevulinate + CoA + CO2 (R00830, EC 2.3.1.37). Catalysed by 5-aminolevulinate synthase: hemA (RvVAT039_14180).
- Glycine <=> L-Allothreonine. L-Allothreonine <=> Glycine + Acetaldehyde (R06171, EC 4.1.2.48). Catalysed by threonine aldolase: ald.
- L-Threonine => 2-Oxobutanoate. L-Threonine <=> 2-Oxobutanoate + Ammonia (R00996, EC 4.3.1.19). Catalysed by threonine dehydratase: ilvA.
- L-Serine => Phosphatidylserine. CDP-diacylglycerol + L-Serine <=> CMP + Phosphatidylserine (R01800, EC 2.7.8.8). Catalysed by CDP-diacylglycerol---serine O-phosphatidyltransferase: pssA (RvVAT039_27110), RvVAT039_pl03360.
- L-Serine => L-Tryptophan. L-Serine + Indoleglycerol phosphate <=> L-Tryptophan + D-Glyceraldehyde 3-phosphate + H2O (R02722, EC 4.2.1.20). Catalysed by tryptophan synthase alpha chain: trpA (RvVAT039_16850); tryptophan synthase beta chain: trpB (RvVAT039_16840).
- D-Glycerate <=> Hydroxypyruvate. D-Glycerate + NAD+ <=> Hydroxypyruvate + NADH + H+ (R01388, EC 1.1.1.81). Catalysed by glyoxylate/hydroxypyruvate reductase: RvVAT039_18580, RvVAT039_41680.
- D-Glycerate <=> Hydroxypyruvate. D-Glycerate + NADP+ <=> Hydroxypyruvate + NADPH + H+ (R01392, EC 1.1.1.79, 1.1.1.81). Catalysed by glyoxylate/hydroxypyruvate reductase: RvVAT039_18580, RvVAT039_41680.
- D-Glycerate => 2-Phospho-D-glycerate. D-Glycerate + ATP <=> 2-Phospho-D-glycerate + ADP (R08572, EC 2.7.1.165). Catalysed by glycerate 2-kinase: RvVAT039_20400, RvVAT039_pl08850.
- 2-Phospho-D-glycerate <=> 3-Phospho-D-glycerate (R01518, EC 5.4.2.11). Catalysed by 2,3-bisphosphoglycerate-dependent phosphoglycerate mutase: gpmA (RvVAT039_18480).

Modules complete in this genome
- Serine biosynthesis, glycerate-3P => serine (M00020)
- Threonine biosynthesis, aspartate => homoserine => threonine (M00018)
- Betaine biosynthesis, choline => betaine (M00555)
- Glycine cleavage system (M00621)
- Betaine degradation, bacteria, betaine => pyruvate (M00975)
